7,8-dihydroneopterin triphosphate biosynthesis in Limnohabitans planktonicus II-D5

Class: Cofactor biosynthesis. Proteins placed by automatic annotation (unreviewed entries).

Sub-pathway: 7,8-dihydroneopterin triphosphate from GTP
Step 1 of 1: GTP cyclohydrolase I (EC 3.5.4.16). Genes: H663_012715 (A0A2T7UCG8)
  GTP + H2O = 7,8-dihydroneopterin 3'-triphosphate + formate + H(+) [RHEA:17473]
